# Carbohydrate metabolism > oxidative pentose phosphate pathway > oxidative phase > 6-phosphogluconolactonase

Organism: Chlamydomonas reinhardtii
Source: MapMan bin assignment (PLAZA 5.0)

Genes assigned to this bin (2):
- CHLRE_01g034400v5 (uncharacterized protein)
- CHLRE_08g370650v5 (uncharacterized protein)

Identifier: 3.9.1.2
Parent bin: Carbohydrate metabolism > oxidative pentose phosphate pathway > oxidative phase
